Organism: Hordeum vulgare
Source: MapMan bin assignment (PLAZA 5.0)

Genes assigned to this bin (1):
- Horvu_MOREX_2H01G609000

MapMan bin: Vesicle trafficking > Golgi-ER retrograde trafficking > Coat protein I (COPI) coatomer machinery > coat protein complex > subunit epsilon
Identifier: 22.2.1.1.3
Parent bin: Vesicle trafficking > Golgi-ER retrograde trafficking > Coat protein I (COPI) coatomer machinery > coat protein complex
